# Vesicle trafficking > post-Golgi trafficking > clathrin coated vesicle (CCV) machinery > TPLATE cargo co-adaptor complex > component LOLITA

Organism: Phyllostachys edulis
Source: MapMan bin assignment (PLAZA 5.0)

Genes assigned to this bin (3):
- PH02Gene08921
- PH02Gene08924
- PH02Gene21317

Identifier: 22.3.1.7.3
Parent bin: Vesicle trafficking > post-Golgi trafficking > clathrin coated vesicle (CCV) machinery > TPLATE cargo co-adaptor complex
